# Amino acid metabolism > degradation > threonine

Organism: Miscanthus sinensis
Source: MapMan bin assignment (PLAZA 5.0)

Amino acid metabolism > degradation > threonine > threonine aldolase (6):
- Misin11G143300
- Misin11G143400
- Misin11G143500
- Misin12G148600
- Misin12G148900
- Misin12G149000

Amino acid metabolism > degradation > threonine > threonine dehydratase (2):
- Misin01G106200
- Misin05G226800

Identifier: 4.2.5
Parent bin: Amino acid metabolism > degradation
Child terms with annotated genes: Amino acid metabolism > degradation > threonine > threonine aldolase (6); Amino acid metabolism > degradation > threonine > threonine dehydratase (2)
